Nicotinate and nicotinamide metabolism - Methanocorpusculum labreanum
KEGG pathway mla00760
Organism: Methanocorpusculum labreanum (Prokaryotes > Archaea > Methanobacteriota > Methanocorpusculum)
Genes are placed on KEGG's reference pathway by orthology. The organism may not use every step.
Class: Metabolism > Metabolism of cofactors and vitamins

[NAD biosynthesis, aspartate => quinolinate => NAD (module M00115, partly present)]
(1) L-Aspartate => Iminoaspartate. L-Aspartate + NAD+ <=> Iminoaspartate + NADH + H+ (R07410, EC 1.4.1.21). Catalysed by aspartate dehydrogenase: Mlab_0766, Mlab_1665. Alternatively: L-Aspartate + NADP+ <=> Iminoaspartate + NADPH + H+ (R07407, EC 1.4.1.21). Catalysed by aspartate dehydrogenase: Mlab_0766, Mlab_1665.
(2) Iminoaspartate => Quinolinate. Quinolinate + 2 H2O + Orthophosphate <=> Iminoaspartate + Glycerone phosphate (R04292, EC 2.5.1.72). Catalysed by quinolinate synthase: Mlab_1664.
(3) Quinolinate => Nicotinate D-ribonucleotide. Nicotinate D-ribonucleotide + Diphosphate + CO2 <=> Quinolinate + 5-Phospho-alpha-D-ribose 1-diphosphate (R03348, EC 2.4.2.19). Catalysed by nicotinate-nucleotide pyrophosphorylase (carboxylating): Mlab_1663.
(4) Nicotinate D-ribonucleotide <=> Deamino-NAD+. ATP + Nicotinate D-ribonucleotide <=> Diphosphate + Deamino-NAD+ (R03005, EC 2.7.7.1). Catalysed by nicotinamide-nucleotide adenylyltransferase: Mlab_0767, Mlab_1019.
(5) Deamino-NAD+ => NAD+. ATP + Deamino-NAD+ + Ammonia <=> AMP + Diphosphate + NAD+ (R00189, EC 6.3.1.5). Catalysed by NAD+ synthase: Mlab_1353.

[Further reactions]
  Succinate semialdehyde => Succinate. Succinate semialdehyde + NAD+ + H2O <=> Succinate + NADH + H+ (R00713, EC 1.2.1.16). Catalysed by succinate-semialdehyde dehydrogenase / glutarate-semialdehyde dehydrogenase: Mlab_0828.
  Succinate semialdehyde => Succinate. Succinate semialdehyde + NADP+ + H2O <=> Succinate + NADPH + H+ (R00714, EC 1.2.1.16, 1.2.1.79). Catalysed by succinate-semialdehyde dehydrogenase / glutarate-semialdehyde dehydrogenase: Mlab_0828.
  Nicotinate D-ribonucleotide => Nicotinate D-ribonucleoside. Nicotinate D-ribonucleotide + H2O <=> Nicotinate D-ribonucleoside + Orthophosphate (R03346, EC 3.1.3.5). Catalysed by 5'/3'-nucleotidase: Mlab_0275.
  Nicotinamide D-ribonucleotide <=> NAD+. ATP + Nicotinamide D-ribonucleotide <=> Diphosphate + NAD+ (R00137, EC 2.7.7.1). Catalysed by nicotinamide-nucleotide adenylyltransferase: Mlab_0767, Mlab_1019.
  NAD+ => NADP+. ATP + NAD+ <=> ADP + NADP+ (R00104, EC 2.7.1.23). Catalysed by NAD+ kinase: Mlab_0428.
  Nicotinamide D-ribonucleotide => Nicotinamide-beta-riboside. Nicotinamide D-ribonucleotide + H2O <=> Nicotinamide-beta-riboside + Orthophosphate (R02323, EC 3.1.3.5). Catalysed by 5'/3'-nucleotidase: Mlab_0275.
